GDP-mannose biosynthesis

Organism: Bacillus subtilis 168
Source: BsubCyc 2.6
This pathway was predicted computationally in this organism.

Reaction steps:
1. β-D-glucose 6-phosphate <=> β-D-fructofuranose 6-phosphate (EC 5.3.1.9; PGLUCISOM-RXN)
   enzyme: glucose-6-phosphate isomerase, encoded by pgi (BSU31350)
2. β-D-fructofuranose 6-phosphate => α-D-mannose 6-phosphate (EC 5.3.1.8; MANNPISOM-RXN)
   enzyme: putative phosphohexomutase ; cupin family, encoded by yvyI (BSU35790)
   enzyme: mannose-6 phosphate isomerase ; cupin family, encoded by manA (BSU12020)
3. α-D-mannose 6-phosphate => α-D-mannose 1-phosphate (EC 5.4.2.8; PHOSMANMUT-RXN)
   no enzyme is linked to this step in the database
4. H+ + α-D-mannose 1-phosphate + GTP => GDP-α-D-mannose + diphosphate (EC 2.7.7.13; 2.7.7.13-RXN)
   no enzyme is linked to this step in the database

Genes (3): pgi, pmiA, manA

Identifier: PWY-5659
Pathway class: GDP-sugar Biosynthesis
Evidence: computational
